ecModel_batch_improved (Yeast-Species-GEMs, ec_Lachancea_fermentati_GEM): Starch and sucrose metabolism
Organism: Lachancea fermentati
39 reactions and 28 genes.

1. alpha-glucosidase, EC 3.2.1.10, 3.2.1.20
   H2O + maltose => 2 D-glucose  (cytoplasm)
   Genes: A0A1G4M6J2_LACFM or A0A1G4MGM0_LACFM or A0A1G4MH17_LACFM

2. hexokinase (D-glucose:ATP) (arm)
   ATP + D-glucose => pmet_r_0534  (cytoplasm)
   Genes: A0A1G4M6F6_LACFM or A0A1G4MGT1_LACFM or A0A1G4MGK5_LACFM

3. hexokinase (D-glucose:ATP) (No1)
   4.9781e-06 prot_A0A1G4M6F6 + pmet_r_0534 => ADP + D-glucose 6-phosphate + H+  (cytoplasm)
   Genes: A0A1G4M6F6_LACFM

4. alpha,alpha-trehalose-phosphate synthase (UDP-forming) (No1)
   D-glucose 6-phosphate + UDP-D-glucose + 1.7637e-06 prot_A0A1G4MBN0 + 1.7637e-06 prot_A0A1G4MCS5 + 1.7637e-06 prot_A0A1G4MKA7 => alpha,alpha-trehalose 6-phosphate + H+ + UDP  (cytoplasm)
   Genes: A0A1G4MBN0_LACFM and A0A1G4MKA7_LACFM and A0A1G4MCS5_LACFM

5. trehalose-phosphatase (No1)
   alpha,alpha-trehalose 6-phosphate + H2O + 1.7637e-06 prot_A0A1G4MBN0 + 1.7637e-06 prot_A0A1G4MCS5 + 1.7637e-06 prot_A0A1G4MKA7 => phosphate + trehalose  (cytoplasm)
   Genes: A0A1G4MBN0_LACFM and A0A1G4MKA7_LACFM and A0A1G4MCS5_LACFM

6. alpha,alpha-trehalase (No1)
   H2O + trehalose + 1.6633e-06 prot_A0A1G4MA06 => 2 D-glucose  (cytoplasm)
   Genes: A0A1G4MA06_LACFM

7. glucose-6-phosphate isomerase (No1)
   D-glucose 6-phosphate + 2.7778e-07 prot_A0A1G4MIB5 => D-fructose 6-phosphate  (cytoplasm)
   Genes: A0A1G4MIB5_LACFM

8. glucose-6-phosphate isomerase (reversible) (No1)
   D-fructose 6-phosphate + 4.2735e-07 prot_A0A1G4MIB5 => D-glucose 6-phosphate  (cytoplasm)
   Genes: A0A1G4MIB5_LACFM

9. phosphoglucomutase (No1)
   D-glucose 6-phosphate + 2.13101e-05 prot_A0A1G4ML24 => D-glucose 1-phosphate  (cytoplasm)
   Genes: A0A1G4ML24_LACFM

10. UTP-glucose-1-phosphate uridylyltransferase (No1)
   D-glucose 1-phosphate + H+ + UTP + 6.9444e-06 prot_A0A1G4MKQ6 => diphosphate + UDP-D-glucose  (cytoplasm)
   Genes: A0A1G4MKQ6_LACFM

11. 1,3-beta-glucan synthase (arm)
   UDP-D-glucose => pmet_r_0005  (cytoplasm)
   Genes: (A0A1G4M869_LACFM and A0A1G4MHC4_LACFM) or (A0A1G4MEE1_LACFM and A0A1G4MHC4_LACFM) or A0A1G4M869_LACFM or A0A1G4MEE1_LACFM

12. 1,3-beta-glucan synthase (No1)
   pmet_r_0005 [cytoplasm] + 2.0129e-05 prot_A0A1G4M869 [cytoplasm] + 2.0129e-05 prot_A0A1G4MHC4 [cytoplasm] => (1->3)-beta-D-glucan [cell envelope] + H+ [cytoplasm] + UDP [cytoplasm]
   Genes: A0A1G4M869_LACFM and A0A1G4MHC4_LACFM

13. 1,3-beta-glucan synthase (No2)
   pmet_r_0005 [cytoplasm] + 5.848e-07 prot_A0A1G4MHC4 [cytoplasm] + 5.848e-07 prot_A0A1G4MEE1 [cytoplasm] => (1->3)-beta-D-glucan [cell envelope] + H+ [cytoplasm] + UDP [cytoplasm]
   Genes: A0A1G4MEE1_LACFM and A0A1G4MHC4_LACFM

14. 1,3-beta-glucan synthase (No3)
   pmet_r_0005 [cytoplasm] + 5.848e-07 prot_A0A1G4M869 [cytoplasm] => (1->3)-beta-D-glucan [cell envelope] + H+ [cytoplasm] + UDP [cytoplasm]
   Genes: A0A1G4M869_LACFM

15. 1,3-beta-glucan synthase (No4)
   pmet_r_0005 [cytoplasm] + 5.848e-07 prot_A0A1G4MEE1 [cytoplasm] => (1->3)-beta-D-glucan [cell envelope] + H+ [cytoplasm] + UDP [cytoplasm]
   Genes: A0A1G4MEE1_LACFM

16. glycogen (starch) synthase (No1)
   H2O + UDP-D-glucose + 6.1387e-07 prot_A0A1G4MFC0 + 6.1387e-07 prot_A0A1G4MH67 => glycogen + H+ + UDP  (cytoplasm)
   Genes: A0A1G4MFC0_LACFM and A0A1G4MH67_LACFM

17. glucan 1,4-alpha-glucosidase (No1)
   glycogen + H2O + 3.9179e-06 prot_A0A1G4ML89 => D-glucose  (cytoplasm)
   Genes: A0A1G4ML89_LACFM

18. UTP-glucose-1-phosphate uridylyltransferase (reversible) (No1)
   diphosphate + UDP-D-glucose + 4.3745e-05 prot_A0A1G4MKQ6 => D-glucose 1-phosphate + H+ + UTP  (cytoplasm)
   Genes: A0A1G4MKQ6_LACFM

19. phosphoglucomutase (reversible) (No1)
   D-glucose 1-phosphate + 1.7361 prot_A0A1G4ML24 => D-glucose 6-phosphate  (cytoplasm)
   Genes: A0A1G4ML24_LACFM

20. hexokinase (D-glucose:ATP) (No2)
   pmet_r_0534 + 4.9781e-06 prot_A0A1G4MGT1 => ADP + D-glucose 6-phosphate + H+  (cytoplasm)
   Genes: A0A1G4MGT1_LACFM

21. hexokinase (D-glucose:ATP) (No3)
   4.9781e-06 prot_A0A1G4MGK5 + pmet_r_0534 => ADP + D-glucose 6-phosphate + H+  (cytoplasm)
   Genes: A0A1G4MGK5_LACFM

22. exo-1,3-beta-glucan glucohydrase, EC 3.2.1.58, 3.2.1.6
   (1->3)-beta-D-glucan + H2O => D-glucose  (extracellular)
   Genes: A0A1G4MD25_LACFM or A0A1G4MK03_LACFM or A0A1G4ME02_LACFM or A0A1G4M9N8_LACFM or A0A1G4MBP3_LACFM

23. glucan 1,4-alpha-glucosidase, vacuole, EC 3.2.1.3
   glycogen + H2O => D-glucose  (vacuole)
   Genes: A0A1G4MDZ8_LACFM

24. sucrose hydrolyzing enxyme, EC 3.2.1.26
   H2O + sucrose => D-fructose + D-glucose  (extracellular)
   Genes: A0A1G4M8N0_LACFM

25. alpha,alpha-trehalase (arm)
   H2O + trehalose => pmet_r_0193  (vacuole)
   Genes: A0A1G4M8I3_LACFM or A0A1G4MA06_LACFM

26. alpha,alpha-trehalase (No1)
   pmet_r_0193 [vacuole] + 1.6633e-06 prot_A0A1G4M8I3 [cytoplasm] => 2 D-glucose [vacuole]
   Genes: A0A1G4M8I3_LACFM

27. alpha,alpha-trehalase (No2)
   pmet_r_0193 [vacuole] + 1.6633e-06 prot_A0A1G4MA06 [cytoplasm] => 2 D-glucose [vacuole]
   Genes: A0A1G4MA06_LACFM

28. hexokinase (D-fructose:ATP) (arm)
   ATP + D-fructose => pmet_r_0533  (cytoplasm)
   Genes: A0A1G4M6F6_LACFM or A0A1G4MGK5_LACFM

29. hexokinase (D-fructose:ATP) (No1)
   pmet_r_0533 + 4.9781e-06 prot_A0A1G4M6F6 => ADP + D-fructose 6-phosphate + H+  (cytoplasm)
   Genes: A0A1G4M6F6_LACFM

30. hexokinase (D-fructose:ATP) (No2)
   pmet_r_0533 + 4.9781e-06 prot_A0A1G4MGK5 => ADP + D-fructose 6-phosphate + H+  (cytoplasm)
   Genes: A0A1G4MGK5_LACFM

31. hexokinase (D-mannose:ATP) (arm)
   ATP + D-mannose => pmet_r_0535  (cytoplasm)
   Genes: A0A1G4M6F6_LACFM or A0A1G4MGK5_LACFM

32. hexokinase (D-mannose:ATP) (No1)
   4.9781e-06 prot_A0A1G4M6F6 + pmet_r_0535 => ADP + D-mannose 6-phosphate + H+  (cytoplasm)
   Genes: A0A1G4M6F6_LACFM

33. hexokinase (D-mannose:ATP) (No2)
   4.9781e-06 prot_A0A1G4MGK5 + pmet_r_0535 => ADP + D-mannose 6-phosphate + H+  (cytoplasm)
   Genes: A0A1G4MGK5_LACFM

34. phosphopentomutase (arm)
   alpha-D-ribose 1-phosphate(2-) => pmet_r_0907  (cytoplasm)
   Genes: A0A1G4ML24_LACFM or A0A1G4MHQ5_LACFM

35. phosphopentomutase (No1)
   1.7361 prot_A0A1G4ML24 + pmet_r_0907 => ribose-5-phosphate  (cytoplasm)
   Genes: A0A1G4ML24_LACFM

36. phosphopentomutase (reversible) (arm)
   ribose-5-phosphate => pmet_r_0907_REV  (cytoplasm)
   Genes: A0A1G4ML24_LACFM or A0A1G4MHQ5_LACFM

37. phosphopentomutase (reversible) (No1)
   1.7361 prot_A0A1G4ML24 + pmet_r_0907_REV => alpha-D-ribose 1-phosphate(2-)  (cytoplasm)
   Genes: A0A1G4ML24_LACFM

38. phosphopentomutase (reversible) (No2)
   1.7361 prot_A0A1G4MHQ5 + pmet_r_0907_REV => alpha-D-ribose 1-phosphate(2-)  (cytoplasm)
   Genes: A0A1G4MHQ5_LACFM

39. phosphopentomutase (No2)
   pmet_r_0907 + 1.7361 prot_A0A1G4MHQ5 => ribose-5-phosphate  (cytoplasm)
   Genes: A0A1G4MHQ5_LACFM

Genes: A0A1G4M6J2_LACFM, A0A1G4MGM0_LACFM, A0A1G4MH17_LACFM, A0A1G4MD25_LACFM, A0A1G4MK03_LACFM, A0A1G4ME02_LACFM, A0A1G4M9N8_LACFM, A0A1G4MBP3_LACFM, A0A1G4MDZ8_LACFM, A0A1G4M8N0_LACFM, A0A1G4M869_LACFM, A0A1G4MHC4_LACFM, A0A1G4MEE1_LACFM, A0A1G4M8I3_LACFM, A0A1G4MA06_LACFM, A0A1G4MBN0_LACFM, A0A1G4MKA7_LACFM, A0A1G4MCS5_LACFM, A0A1G4ML89_LACFM, A0A1G4MIB5_LACFM, A0A1G4MFC0_LACFM, A0A1G4MH67_LACFM, A0A1G4M6F6_LACFM, A0A1G4MGK5_LACFM, A0A1G4MGT1_LACFM, A0A1G4ML24_LACFM, A0A1G4MHQ5_LACFM, A0A1G4MKQ6_LACFM